Organism: Manihot esculenta
Source: MapMan bin assignment (MapMan store resource 540)

Genes assigned to this bin (1):
- LOC110614559 (uncharacterized LOC110614559)

MapMan bin: RNA processing > RNA modification > tRNA maturation > KEOPS/EKC threonylcarbamoyl-AMP synthase complex > component PCC1
Identifier: 16.2.4.2.4
Parent bin: RNA processing > RNA modification > tRNA maturation > KEOPS/EKC threonylcarbamoyl-AMP synthase complex
